# Tyrosine metabolism - Campylobacter hepaticus
KEGG pathway chw00350
Organism: Campylobacter hepaticus (Prokaryotes > Bacteria > Campylobacterota > Campylobacter)
Genes are placed on KEGG's reference pathway by orthology. The organism may not use every step.
Only part of this genome's gene assignments is listed here.
Class: Metabolism > Amino acid metabolism

Reactions:
L-Tyrosine <=> 3-(4-Hydroxyphenyl)pyruvate. L-Tyrosine + 2-Oxoglutarate <=> 3-(4-Hydroxyphenyl)pyruvate + L-Glutamate (R00734, EC 2.6.1.1). Catalysed by aspartate aminotransferase: A2J15_002925.
3,4-Dihydroxyphenylethyleneglycol <=> 3,4-Dihydroxymandelaldehyde. 3,4-Dihydroxyphenylethyleneglycol + NAD+ <=> 3,4-Dihydroxymandelaldehyde + NADH + H+ (R04880, EC 1.1.1.1). Catalysed by alcohol dehydrogenase, propanol-preferring: adhP (A2J15_000970).
